Siroheme biosynthesis in Streptosporangium roseum DSM 43021

Class: Porphyrin-containing compound metabolism. Proteins placed by automatic annotation (unreviewed entries).

Sub-pathway: sirohydrochlorin from precorrin-2
Step 1 of 1: precorrin-2 dehydrogenase (EC 1.3.1.76). Genes: Sros_7364 (D2BE04)
  precorrin-2 + NAD(+) = sirohydrochlorin + NADH + 2 H(+) [RHEA:15613]
